A KEGG organism pathway
Organism: Pelagerythrobacter marensis (Prokaryotes > Bacteria > Alphaproteobacteria > Pelagerythrobacter)
Genes are placed on KEGG's reference pathway by orthology. The organism may not use every step.

Reactions
* 2-Hydroxy-2,4-pentadienoate => 4-Hydroxy-2-oxopentanoate. 2-Hydroxy-2,4-pentadienoate + H2O <=> 4-Hydroxy-2-oxopentanoate (R02601, EC 4.2.1.80). Catalysed by 2-keto-4-pentenoate hydratase: AM2010_2527.
* 2-Maleylacetate => 3-Oxoadipate. 3-Oxoadipate + NAD+ <=> 2-Maleylacetate + NADH + H+ (R02988, EC 1.3.1.32). Catalysed by maleylacetate reductase: AM2010_942.
* 3-Oxoadipyl-CoA => Succinyl-CoA + Acetyl-CoA. Succinyl-CoA + Acetyl-CoA <=> CoA + 3-Oxoadipyl-CoA (R00829, EC 2.3.1.174). Catalysed by 3-oxoadipyl-CoA thiolase: AM2010_943.
* 2-Maleylacetate => 3-Oxoadipate. 3-Oxoadipate + NADP+ <=> 2-Maleylacetate + NADPH + H+ (R02989, EC 1.3.1.32). Catalysed by maleylacetate reductase: AM2010_942.
* 4-Hydroxybenzoyl-CoA => 4-Hydroxybenzoate. 4-Hydroxybenzoyl-CoA + H2O <=> 4-Hydroxybenzoate + CoA (R01301, EC 3.1.2.23). Catalysed by 4-hydroxybenzoyl-CoA thioesterase: AM2010_2425.
* 3-Hydroxypimeloyl-CoA => 3-Oxopimeloyl-CoA. 3-Hydroxypimeloyl-CoA + NAD+ <=> 3-Oxopimeloyl-CoA + NADH + H+ (R05305, EC 1.1.1.35). Catalysed by 3-hydroxyacyl-CoA dehydrogenase: AM2010_1824.
* Glutaryl-CoA => Crotonoyl-CoA. Glutaryl-CoA + Electron-transferring flavoprotein <=> Crotonoyl-CoA + Reduced electron-transferring flavoprotein + CO2 (R02488, EC 1.3.8.6). Catalysed by glutaryl-CoA dehydrogenase: AM2010_1865, AM2010_2423, AM2010_1810.
* Crotonoyl-CoA => (S)-3-Hydroxybutanoyl-CoA. (S)-3-Hydroxybutanoyl-CoA <=> Crotonoyl-CoA + H2O (R03026, EC 4.2.1.17). Catalysed by enoyl-CoA hydratase: AM2010_2559.
* (S)-3-Hydroxybutanoyl-CoA => Acetoacetyl-CoA. (S)-3-Hydroxybutanoyl-CoA + NADP+ <=> Acetoacetyl-CoA + NADPH + H+ (R01976, EC 1.1.1.157). Catalysed by 3-hydroxybutyryl-CoA dehydrogenase: AM2010_2026.
* Acetoacetyl-CoA => Acetyl-CoA. 2 Acetyl-CoA <=> CoA + Acetoacetyl-CoA (R00238, EC 2.3.1.9). Catalysed by acetyl-CoA C-acetyltransferase: AM2010_1618, AM2010_2544, AM2010_2638, AM2010_2446, AM2010_2586, AM2010_2587, AM2010_376, AM2010_1311.

The pathway described above: Benzoate degradation - Pelagerythrobacter marensis
KEGG pathway amx00362
Class: Metabolism > Xenobiotics biodegradation and metabolism
